MapMan bin: Protein modification > glycosylation > N-linked glycosylation
Species: Oryza alta
Database: MapMan bin assignment (PLAZA 5.0)
Identifier: 18.1.1
Parent bin: Protein modification > glycosylation
Child terms with annotated genes: Protein modification > glycosylation > N-linked glycosylation > dolichol-phosphate biosynthesis (10); Protein modification > glycosylation > N-linked glycosylation > DPMS dolichol-phosphate-mannose synthase complex (2); Protein modification > glycosylation > N-linked glycosylation > dolichol-phosphate-glucose synthase (ALG5) (2); Protein modification > glycosylation > N-linked glycosylation > dolichol-phosphate-linked oligosaccharide precursor assembly (25); Protein modification > glycosylation > N-linked glycosylation > oligosaccharyl transferase (OST) complex (15); Protein modification > glycosylation > N-linked glycosylation > complex N-glycan maturation (27); Protein modification > glycosylation > N-linked glycosylation > paucimannosidic N-glycan formation (11)

Protein modification > glycosylation > N-linked glycosylation > dolichol-phosphate biosynthesis (10):
GWHGAZTO068297, GWHGAZTO006056, GWHGAZTO016543, GWHGAZTO058359, GWHGAZTO017000, GWHGAZTO068742, GWHGAZTO080700, GWHGAZTO000972, GWHGAZTO031025, GWHGAZTO022604

Protein modification > glycosylation > N-linked glycosylation > DPMS dolichol-phosphate-mannose synthase complex (2):
- GWHGAZTO027397
- GWHGAZTO098665

Protein modification > glycosylation > N-linked glycosylation > dolichol-phosphate-glucose synthase (ALG5) (2):
- GWHGAZTO027374
- GWHGAZTO077253

Protein modification > glycosylation > N-linked glycosylation > dolichol-phosphate-linked oligosaccharide precursor assembly (25):
- GWHGAZTO000795
- GWHGAZTO015628
- GWHGAZTO020168
- GWHGAZTO022435
- GWHGAZTO024692
- GWHGAZTO028855
- GWHGAZTO030333
- GWHGAZTO030737
- GWHGAZTO031165
- GWHGAZTO040680
- GWHGAZTO041016
- GWHGAZTO042171
- GWHGAZTO043853
- GWHGAZTO045440
- GWHGAZTO053453
- GWHGAZTO053800
- GWHGAZTO067483
- GWHGAZTO068395
- GWHGAZTO074804
- GWHGAZTO078482
- GWHGAZTO080023
- GWHGAZTO080395
- GWHGAZTO080854
- GWHGAZTO091421
- GWHGAZTO092918

Protein modification > glycosylation > N-linked glycosylation > oligosaccharyl transferase (OST) complex (15):
- GWHGAZTO025055
- GWHGAZTO042537
- GWHGAZTO058877
- GWHGAZTO029308
- GWHGAZTO046072
- GWHGAZTO075084
- GWHGAZTO032094
- GWHGAZTO006556
- GWHGAZTO046277
- GWHGAZTO078987
- GWHGAZTO033881
- GWHGAZTO082873
- GWHGAZTO090241
- GWHGAZTO075085
- GWHGAZTO079408

Protein modification > glycosylation > N-linked glycosylation > complex N-glycan maturation (27):
GWHGAZTO001190, GWHGAZTO006674, GWHGAZTO013879, GWHGAZTO021266, GWHGAZTO021597, GWHGAZTO021598, GWHGAZTO022799, GWHGAZTO029652, GWHGAZTO031311, GWHGAZTO037661, GWHGAZTO037795, GWHGAZTO040115, GWHGAZTO048947, GWHGAZTO049226, GWHGAZTO054453, GWHGAZTO058985, GWHGAZTO065795, GWHGAZTO070795, GWHGAZTO072872, GWHGAZTO073211, GWHGAZTO073212, GWHGAZTO079325, GWHGAZTO081002, GWHGAZTO086497, GWHGAZTO086624,
GWHGAZTO095560, GWHGAZTO095850

Protein modification > glycosylation > N-linked glycosylation > paucimannosidic N-glycan formation (11):
GWHGAZTO001211, GWHGAZTO006375, GWHGAZTO006386, GWHGAZTO022819, GWHGAZTO032451, GWHGAZTO034866, GWHGAZTO044700, GWHGAZTO058712, GWHGAZTO081506, GWHGAZTO083759, GWHGAZTO092215
